Pathway: Nicotinate and nicotinamide metabolism - Gelria sp. Kuro-4
KEGG pathway gek00760
Organism: Gelria sp. Kuro-4 (Prokaryotes > Bacteria > Clostridia > Gelria)
Projected from a reference pathway through KEGG orthologs, so not all of it need apply to this organism.
Only part of this genome's gene assignments is listed here.
Class: Metabolism > Metabolism of cofactors and vitamins

## Reactions
Nicotinate D-ribonucleotide <=> Deamino-NAD+. ATP + Nicotinate D-ribonucleotide <=> Diphosphate + Deamino-NAD+ (R03005, EC 2.7.7.18). Catalysed by nicotinate-nucleotide adenylyltransferase: nadD (kuro4_13420).
Deamino-NAD+ => NAD+. ATP + Deamino-NAD+ + Ammonia <=> AMP + Diphosphate + NAD+ (R00189, EC 6.3.1.5). Catalysed by NAD+ synthase: nadE_1 (kuro4_20040).
Deamino-NAD+ => NAD+. ATP + Deamino-NAD+ + L-Glutamine + H2O <=> AMP + Diphosphate + NAD+ + L-Glutamate (R00257, EC 6.3.5.1). Catalysed by NAD+ synthase (glutamine-hydrolysing): nadE_2 (kuro4_20050).
2-Formylglutarate => (S)-2-(Hydroxymethyl)glutarate. 2-Formylglutarate + NADH + H+ <=> (S)-2-(Hydroxymethyl)glutarate + NAD+ (R07985, EC 1.1.1.291). Catalysed by 2-hydroxymethylglutarate dehydrogenase: mmsB (kuro4_03320), garR (kuro4_15860), kuro4_16270.
(2R,3S)-2,3-Dimethylmalate <=> Propanoate + Pyruvate (R01355, EC 4.1.3.32). Catalysed by 2,3-dimethylmalate lyase: bcpA (kuro4_04500).
Nicotinate D-ribonucleotide <=> Nicotinate. Nicotinate D-ribonucleotide + Diphosphate + ADP + Orthophosphate <=> Nicotinate + 5-Phospho-alpha-D-ribose 1-diphosphate + ATP + H2O + H+ (R01724, EC 6.3.4.21). Catalysed by nicotinate phosphoribosyltransferase: kuro4_21100.
Nicotinate D-ribonucleotide => Nicotinate D-ribonucleoside. Nicotinate D-ribonucleotide + H2O <=> Nicotinate D-ribonucleoside + Orthophosphate (R03346, EC 3.1.3.5). Catalysed by 5'/3'-nucleotidase: surE (kuro4_18450).
Nicotinate D-ribonucleoside <=> Nicotinate. Nicotinate D-ribonucleoside + Orthophosphate <=> Nicotinate + alpha-D-Ribose 1-phosphate + H+ (R02295, EC 2.4.2.1). Catalysed by purine-nucleoside phosphorylase: punA (kuro4_20860).
Nicotinamide D-ribonucleotide <=> NAD+. ATP + Nicotinamide D-ribonucleotide <=> Diphosphate + NAD+ (R00137, EC 2.7.7.18). Catalysed by nicotinate-nucleotide adenylyltransferase: nadD.
NAD+ => NADP+. ATP + NAD+ <=> ADP + NADP+ (R00104, EC 2.7.1.23). Catalysed by NAD+ kinase: nadK (kuro4_18840).
NAD+ => Nicotinamide. NAD+ + Histone N6-acetyl-L-lysine + H2O <=> Nicotinamide + Histone-L-lysine + O-Acetyl-ADP-ribose + H+ (R10633, EC 2.3.1.286). Catalysed by NAD-dependent protein deacetylase/lipoamidase: kuro4_02380.
NAD+ => Nicotinamide. NAD+ + Protein N6-acetyl-L-lysine + H2O <=> Nicotinamide + Protein lysine + O-Acetyl-ADP-ribose + H+ (R10634, EC 2.3.1.286). Catalysed by NAD-dependent protein deacetylase/lipoamidase: kuro4_02380.
Nicotinamide D-ribonucleotide => Nicotinamide-beta-riboside. Nicotinamide D-ribonucleotide + H2O <=> Nicotinamide-beta-riboside + Orthophosphate (R02323, EC 3.1.3.5). Catalysed by 5'/3'-nucleotidase: surE.
Nicotinamide-beta-riboside <=> Nicotinamide. Nicotinamide-beta-riboside + Orthophosphate <=> Nicotinamide + alpha-D-Ribose 1-phosphate (R02294, EC 2.4.2.1). Catalysed by purine-nucleoside phosphorylase: punA.
